# Pear1
Organism: Mus musculus (translated from human by orthology)
Identifier: Q8VIK5
Protein name: Platelet endothelial aggregation receptor 1

Regulation collected from pathway and interaction resources:
Cadm3 (Cell adhesion molecule 3) acts on Pear1 [Cellinker; PMID 32589946]
Fcer1a (High affinity immunoglobulin epsilon receptor subunit alpha) acts on Pear1 [Cellinker; PMID 32589946]